TRNA-queuosine biosynthesis in Candidatus Profftella armatura

Class: tRNA modification. Proteins placed by automatic annotation (unreviewed entries).

Member: tRNA-guanosine(34) preQ1 transglycosylase (EC 2.4.2.29). Genes: tgt (SSDC_01200, S5R3Y8)
  7-aminomethyl-7-carbaguanine + guanosine(34) in tRNA = 7-aminomethyl-7-carbaguanosine(34) in tRNA + guanine [RHEA:24104]
